# Viral life cycle - HIV-1 - Streptococcus dysgalactiae subsp. equisimilis RE378
KEGG pathway sda03250
Organism: Streptococcus dysgalactiae subsp. equisimilis RE378 (Prokaryotes > Bacteria > Bacilli > Streptococcus)
Genes are placed on KEGG's reference pathway by orthology. The organism may not use every step.
Class: Genetic Information Processing > Information processing in viruses

## Genes
GGS_0477: peptidyl-prolyl cis-trans isomerase [K03767; EC 5.2.1.8]
